Organism: Enterobacillus tribolii. Proteins placed by automatic annotation (unreviewed entries).

Member: 2-dehydro-3-deoxy-phosphogluconate aldolase (EC 4.1.2.14). Genes: C8D90_101806 (A0A370R4K8)
  2-dehydro-3-deoxy-6-phospho-D-gluconate = D-glyceraldehyde 3-phosphate + pyruvate [RHEA:17089]

Pathway: glyoxylate and dicarboxylate metabolism (carbohydrate metabolism) in Enterobacillus tribolii.
